Carbapenem biosynthesis - Bradyrhizobium brasilense CB627
KEGG pathway bbra00332
Organism: Bradyrhizobium brasilense CB627 (Prokaryotes > Bacteria > Alphaproteobacteria > Bradyrhizobium)
Genes are placed on KEGG's reference pathway by orthology. The organism may not use every step.
Class: Metabolism > Biosynthesis of other secondary metabolites

Reactions:
  (S)-1-Pyrroline-5-carboxylate + Malonyl-CoA => (2S,5S)-trans-Carboxymethylproline. Malonyl-CoA + (S)-1-Pyrroline-5-carboxylate + H2O <=> CoA + (2S,5S)-trans-Carboxymethylproline + CO2 (R10485, EC 2.3.1.226). Catalysed by carboxymethylproline synthase: QA636_34575.
  L-Glutamate => L-Glutamyl 5-phosphate. ATP + L-Glutamate <=> ADP + L-Glutamyl 5-phosphate (R00239, EC 2.7.2.11). Catalysed by glutamate 5-kinase: proB (QA636_02265).
  L-Glutamyl 5-phosphate => L-Glutamate 5-semialdehyde. L-Glutamate 5-semialdehyde + Orthophosphate + NADP+ <=> L-Glutamyl 5-phosphate + NADPH + H+ (R03313, EC 1.2.1.41). Catalysed by glutamate-5-semialdehyde dehydrogenase: QA636_02260.
